VEGFA-VEGFR2 signaling (part 1 of 3)
Equus caballus pathway, WikiPathways WP3888
This pathway was inferred from Homo sapiens pathway WP3888.gpml (WP3888_r126337) with a 94.0% conversion rate.
Classified as: vascular endothelial growth factor signaling pathway; endothelial cell

Angiogenesis, the formation of new blood vessels from pre-existing vasculature, is central to a number of physiological conditions, from embryogenesis to wound healing in adults and is a hallmark of pathological conditions such as tumorigenesis [1-3]. Angiogenesis is mediated by the coordinated action of a variety of growth factors, metabolites and cell adhesion molecules in endothelial cells [4-6]. Vascular endothelial growth factor (VEGF) is the principal angiogenic growth factor modulating neovascularization [7].

The biological effect of VEGF is mediated through specific VEGF receptors on endothelial cell surface. VEGFs (VEGF-A, VEGF-B, VEGF-C and VEGF-D) interact with VEGF receptors such as VEGFR1, VEGFR2 and VEGFR3. Among them, VEGFA/VEGFR2 signaling appears to mediate cellular responses involved in angiogenesis prominently. Further, VEGF/VEGFR1 signaling, though weak, converges to VEGFR2 signaling pathway. VEGFA binding to VEGFR2 at the surface of endothelial cells leads to dimerization and auto-phosphorylation of specific tyrosine residues in the cytoplasmic domain of VEGFR2. It leads to activation of multiple downstream signaling cascades and promotes endothelial cell proliferation, migration, and tube formation relevant to angiogenesis [8]. VEGFR2 dependent activation of PI3K-AKT-mTOR signaling regulates cell survival, cell proliferation, anti-apoptotic and cell permeability functions [9]. Another important pathway of VEGF mediated cell proliferation appears to be through PLCγ-mediated activation of PKC and downstream induction of the ERK and other PKC-dependent pathways [10]. Endothelial cell migration is induced by VEGFA/VEGFR2 signaling through activation of p38MAPK (actin polymerization) and FAK (focal adhesion turnover) which is particularly important in directed migration. Phosphosite specificity towards downstream signalling has also been documented. Phosphosite mapping documented seven phosphosites in VEGFR2 receptor: Y1054, Y1214, Y801, Y1175, Y951, Y1059 and Y996. Phosphorylation of Y1214 and Y1054 regulates signaling events involved in cell migration. Y801 phosphorylation regulates cell survival. Y1175 regulates both cell proliferation and migration. Y951 and Y1059 phosphorylation regulates cell survival, cell migration and cell proliferation.

VEGFA/VEGFR2 signaling network compiles data available in the literature with respect to VEGFA signaling (especially VEGFA-165) through VEGFR2 in endothelial cells. The signaling events involving these proteins were derived from experimentally validated data involving multiple experimental techniques and approaches. Individual signaling events in VEGFR2 signaling networks leading to cell proliferation, migration and survival were identified and categorized into protein-protein interactions, enzyme-catalyzed events, activation/inhibition reactions, transport of protein across subcellular compartments, and gene regulation events. Signaling molecules involved in VEGFA/VEGFR2 signaling were categorized to enzymes, receptors and transcription factors and the contextual activation/deactivation of these molecules downstream to VEGFA/ VEGFR2 signaling, in modulating angiogenesis, is documented.

VEGFA dependent angiogenesis pathway map depicts the integration of signaling pathways regulating cell survival, cell migration, cell proliferation, cellular interactions downstream of VEGFA/VEGFR2 signaling relevant to angiogenesis, regulation of VEGFR2, phosphosite specificity of VEGFR2 towards downstream signaling, post-translational modifications, molecular function-based information, cross-talks among proteins in the canonical signaling modules and the information on the compartmentalization of proteins. The map of VEGFA/VEGFR2 signaling network is interactive to help investigators to add new information as it becomes available in the future for analysis or representation.

VEGFA dependent angiogenesis pathway map may please be cited as:
 
1. Abhinand, C. S., Raju, R., Soumya, S. J., Arya, P. S., and Sudhakaran, P. R. (2016). VEGF-A/VEGFR2 signaling network in endothelial cells relevant to angiogenesis. Journal of cell communication and signaling, 10(4), 347-354.

2. Sunitha, P., Raju, R., Sajil, C.K., Abhinand, C.S., Nair, A.S., Oommen, O.V., Sugunan, V.S.,  and Sudhakaran, P.R. (2019). Temporal VEGFA responsive genes in HUVECs: Gene signatures and potential ligands/receptors fine-tuning angiogenesis. Journal of Cell Communication and Signaling, 13, 561 - 571.

References

[1] Folkman J (1971). Tumor angiogenesis: therapeutic implications. N Engl J Med. 285:1182-1186. 

[2] Chatterjee S, Heukamp LC, Siobal M et al., 2013. Tumor VEGF: VEGFR2 autocrine feed-forward loop triggers angiogenesis in lung cancer. J Clin Invest. 123:1732-1740. 

[3] Shibuya M (2014). VEGF-VEGFR Signals in Health and Disease. BiomolTher (Seoul). 22:1-9. 

[4] Kumar VB, Binu S, Soumya SJ et al., 2014. Regulation of vascular endothelial growth factor by metabolic context of the cell. Glycoconj J. 31:427-434. 

[5] Kitazume S, Imamaki R, Ogawa K et al., 2014. Sweet role of platelet endothelial cell adhesion molecule in understanding angiogenesis. Glycobiology. 24:1260-1264. 

[6] Kunhiraman H, Edatt L, Thekkeveedu S et al., 2016. 2‐Deoxy Glucose Modulates Expression and Biological Activity of VEGF in a SIRT‐1 Dependent Mechanism. J Cell Biochem. 

[7] Lohela M, Bry M, Tammela T et al., 2009. VEGFs and receptors involved in angiogenesis versus lymphangiogenesis. Curr Opin Cell Biol. 21:154-165. 

[8] Koch S, Claesson-Welsh L, 2012. Signal transduction by vascular endothelial growth factor receptors. Cold Spring Harbor perspectives in medicine. 2(7):a006502. 

[9] Koch S, Tugues S, Li X et al., 2011. Signal transduction by vascular endothelial growth factor receptors. Biochem J.437:169-183.

[10] Simons M, Gordon E, Claesson-Welsh L. 2016. Mechanisms and regulation of endothelial VEGF receptor signalling. Nat Rev Mol Cell Biol.

How the pathway is wired (the order is not curated; it follows the arrows of the diagram):
1. KDR {Y1054, Y951, Y1214, Y1175, Y801, Y1059} -> FRS2 {P} (PMID 12154000)
2. KDR {Y1054, Y951, Y1214, Y1175, Y801, Y1059} -> NCK1 {P} (PMID 16966330)
3. KDR {Y1054, Y951, Y1214, Y1175, Y801, Y1059} -> PTK2B {Y402} (dashed line; PMID 12844492, 16760434)
4. KDR {Y1054, Y951, Y1214, Y1175, Y801, Y1059} -> FYN {P} (PMID 16966330)
5. KDR {Y1054, Y951, Y1214, Y1175, Y801, Y1059} -> CRK {P} (PMID 15051508)
6. KDR {Y1054, Y951, Y1214, Y1175, Y801, Y1059} -> RAP1B (dashed line; PMID 17993608)
7. KDR {Y1054, Y951, Y1214, Y1175, Y801, Y1059} -> (MAP2K3, MAP2K6 {P}) (dashed line; PMID 15371454, 11704645)
8. FRS2 {P} -> CRK {P} (PMID 12154000)
9. FRS2 {P} -> PRKCI (PMID 12154000)
10. CRK {P} -> RAPGEF1 (PMID 15051508)
11. RAPGEF1 -> (RAP1B, RAP1A {GTP}) (PMID 15051508)
12. (RAP1B, RAP1A {GTP}) -> PTK2 {Y407, S732, Y861, Y576, Y397} (dashed line; PMID 18805968)
13. NCK1 {P} -> FRS2 {P} (PMID 12154000)
14. NCK1 {P} -> FYN {P} (PMID 16966330)
15. NCK1 {P} -> PAK2 {P} (PMID 16966330, 11278553)
16. FYN {P} -> PAK2 {P} (PMID 16966330)
17. PAK2 {P} -> MAP2K3 (dashed line)
18. MAP2K3 -> MAPK12 (PMID 15371454)
19. MAP2K3 -> MAPK14 {P} (PMID 9393975, 15371454)
20. MAPK14 {P} -> MAPKAPK2 {T334} (dashed line; PMID 15371454)
21. MAPK14 {P} drives transcription or translation of PTGS2 (dashed line; PMID 16336951)
22. MAPK14 {P} drives transcription or translation of PLAU (dashed line; PMID 15371454)
23. MAPK14 {P} -> Focal adhesion assembly and cell migration (dashed line; PMID 9393975)
24. MAPK14 {P} -> Vascular permeability (dashed line; PMID 12490545)
25. MAPKAPK2 {T334} -> LIMK1 {S323} (PMID 16456544)
26. MAPKAPK2 {T334} -> HSPB1 {S82, S15, S78} (PMID 22124154)
27. LIMK1 {S323} -> ANXA1 {P} (PMID 20061392)
28. LIMK1 {S323} -> CFL1 {S3} (PMID 16456544)
29. ANXA1 {P} -> F-actin reorganization (dashed line; PMID 22773844)
30. ANXA1 {P} -> EC Migration and Tube Formation (dashed line; PMID 20061392)
31. CFL1 {S3} -> F-actin reorganization (dashed line; PMID 9393975)
32. CFL1 {S3} -> Stress fibre formation (dashed line; PMID 9393975, 16456544)
33. Stress fibre formation -> EC Migration and Tube Formation (dashed line; PMID 9393975)
34. HSPB1 {S82, S15, S78} -> Stress fibre formation (dashed line; PMID 16456544, 18440775)
35. PTK2B {Y402} -> PTK2 {Y407, S732, Y861, Y576, Y397} (dashed line; PMID 16760434)
36. RAP1B -> ITGB5 (dashed line; PMID 21636859)
37. RAP1B -> ITGB3 {Y773} (dashed line; PMID 21636859, 15051508)
38. RAP1B -> CDH5 {P} (dashed line; PMID 29222111)
39. RAP1B -> ITGB1 (dashed line; PMID 21636859)
40. ITGB5 -> FLNB (PMID 20110358)
41. FLNB -> VAV2 {Y172} (PMID 20110358)
42. VAV2 {Y172} -> RAC1 {GTP} (dashed line; PMID 17686471, 28278510)
43. RAC1 {GTP} -> PAK2 {P} (PMID 11525641)
44. RAC1 {GTP} -> NCF1 {P} (PMID 12855698, 20844008)
45. RAC1 {GTP} -> NCF2 (PMID 20844008)
46. ITGB3 {Y773} -> KDR {Y1054, Y951, Y1214, Y1175, Y801, Y1059} (dashed line; PMID 21636859)
47. ITGB1 -> PLAUR (PMID 22287577)
48. KDR {Y1054, Y951, Y1214, Y1175, Y801, Y1059} -> CBL (PMID 17372230, 19050761)
49. KDR {Y1054, Y951, Y1214, Y1175, Y801, Y1059} -> SRC {Y530, Y419} (PMID 19050761)
50. CBL -> PLCG1 {Ub, Y783} (Ubiquitination; PMID 17372230)
51. SRC {Y530, Y419} -> PTK2 {Y407, S732, Y861, Y576, Y397} (PMID 11696015)
52. SRC {Y530, Y419} -> CAV1 {Y14} (dashed line; PMID 12529448)
53. SRC {Y530, Y419} -> (FAM171B (ITGAV), ITGB3 {Y773}) (PMID 25644401)
54. SRC {Y530, Y419} -> PTPN6 (dashed line; Dephosphorylation; PMID 18377662)
55. SRC {Y530, Y419} -> IQGAP1 {P} (PMID 19050761, 28278510)
56. SRC {Y530, Y419} -> GAB1 {P} (dashed line; Dephosphorylation; PMID 18936167)
57. SRC {Y530, Y419} -> SHB {P} (dashed line; PMID 15026417)
58. SRC {Y530, Y419} -> VAV2 {Y172} (PMID 17686471)
59. SRC {Y530, Y419} -> PFN1 {Y129} (dashed line; PMID 23000962)
60. SRC {Y530, Y419} -> AKT1 {S473, T308} (dashed line; PMID 18180305, 18936167, 17908694)
61. (FAM171B (ITGAV), ITGB3 {Y773}) -> PTK2B {Y402} (PMID 16760434)
62. (FAM171B (ITGAV), ITGB3 {Y773}) -> HSP90AA1 (PMID 15247219, 11927607)
63. HSP90AA1 -> ROCK1 {P} (dashed line; PMID 15247219, 16760434)
64. HSP90AA1 -> NOS3 {S114, S1179} (PMID 9580552)
65. ROCK1 {P} -> PTK2 {Y407, S732, Y861, Y576, Y397} (dashed line; PMID 15247219, 16760434)
66. NOS3 {S114, S1179} -> NO (PMID 17303569)
67. NO -> cGMP (dashed line; PMID 9461619, 8769777, 9169492)
68. cGMP -> PRKG1 (dashed line; PMID 20813203)
69. PRKG1 -> MAPK14 {P} (dashed line; PMID 9461619, 20813203)
70. PRKG1 -> (MAPK1 {T185, Y187}, MAPK3 {T202, Y204}) (dashed line; PMID 9461619, 20813203)
71. PRKG1 -> Angiogenesis (dashed line; PMID 9461619, 8769777, 9169492)
72. (MAPK1 {T185, Y187}, MAPK3 {T202, Y204}) -> GJA1 {S255, S262, S279, S282, S368} (dashed line; PMID 26063728)
73. (MAPK1 {T185, Y187}, MAPK3 {T202, Y204}) -> SHC1 {S36} (dashed line; PMID 15026417, 22101521)
74. (MAPK1 {T185, Y187}, MAPK3 {T202, Y204}) -> MKNK1 {P} (dashed line; PMID 15919658)
75. (MAPK1 {T185, Y187}, MAPK3 {T202, Y204}) -> PLA2G4A {P} (dashed line; PMID 9450544, 11171046, 15637071)
76. (MAPK1 {T185, Y187}, MAPK3 {T202, Y204}) -> MAPK8 {Y185, T183} (dashed line; PMID 9756915)
77. GJA1 {S255, S262, S279, S282, S368} <-> GJA1 {S279, S255, S262, S368, S282} (PMID 26063728, 15659776, 11228166, 26221892)
78. MKNK1 {P} -> EIF4E {P} (PMID 15919658)
79. MKNK1 {P} -> MKNK1 {P} (PMID 15919658)
80. PLA2G4A {P} -> AA (PMID 9450544, 11171046)
81. AA -> PGI2 (promoted by PTGS2 {S-nitrosyl}; dashed line; PMID 9450544, 11171046, 15637071)
82. PTPN6 -> KDR {Y1054, Y951, Y1214, Y1175, Y801, Y1059} (Dephosphorylation; PMID 18377662)
83. KDR {Y1054, Y951, Y1214, Y1175, Y801, Y1059} -> SHC2 (PMID 12214271)
84. KDR {Y1054, Y951, Y1214, Y1175, Y801, Y1059} -> CBL (PMID 17372230)
85. KDR {Y1054, Y951, Y1214, Y1175, Y801, Y1059} -> SHC1 (PMID 12214271, 28424170)
86. KDR {Y1054, Y951, Y1214, Y1175, Y801, Y1059} -> PLCG1 {Ub, Y783} (PMID 11387210, 12214271)
87. KDR {Y1054, Y951, Y1214, Y1175, Y801, Y1059} -> SHB {P} (PMID 15026417)
88. KDR {Y1054, Y951, Y1214, Y1175, Y801, Y1059} -> (PIK3R2, PIK3R1 {P}, PIK3CA) (PMID 11278468)
89. SHC1 -> ROS (dashed line; PMID 22101521)
90. ROS -> RAC1 {GTP} (dashed line; PMID 21653897)
91. PLCG1 {Ub, Y783} -> (RICTOR, MTOR, MLST8) (dashed line; PMID 24746698)
92. (RICTOR, MTOR, MLST8) -> (EIF2AK3, ERN1 {P}, ATF6) (dashed line; PMID 24746698)
93. (EIF2AK3, ERN1 {P}, ATF6) -> EIF2A {S51} (dashed line; PMID 24746698)
94. (EIF2AK3, ERN1 {P}, ATF6) drives transcription or translation of DNAJB9 (dashed line; PMID 24746698)
95. SHB {P} -> PTK2 {Y407, S732, Y861, Y576, Y397} (dashed line; PMID 15026417)
96. SHB {P} -> PIK3R1 {P} (dashed line; PMID 15026417)
97. PTK2 {Y407, S732, Y861, Y576, Y397} -> (PIK3R2, PIK3R1 {P}, PIK3CA) (dashed line; PMID 11161716)
98. IQGAP1 {P} -> RAC1 {GTP} (PMID 15217908)
99. GAB1 {P} -> (PIK3R2, PIK3R1 {P}, PIK3CA) (PMID 16787925, 17178724)
100. PFN1 {Y129} -> G-actin binding and actin polymerization (dashed line; PMID 23000962)
101. AKT1 {S473, T308} -> MTOR (PMID 10048588, 25582201)
102. AKT1 {S473, T308} -> GSK3B {S9} (PMID 17371830)
103. AKT1 {S473, T308} -> NOS3 {S114, S1179} (PMID 17303569, 20463056, 19038867)
104. AKT1 {S473, T308} -> AKT1S1 {T266} (PMID 23592840)
105. AKT1 {S473, T308} <-> AKT1 {S473, T308} (PMID 17908694)
106. AKT1 {S473, T308} -> BCL2L1 (dashed line; PMID 9804796, 10347193)
107. AKT1S1 {T266} -| (MTOR, RICTOR, MLST8) (PMID 23592840)
108. (MTOR, RICTOR, MLST8) -> RPS6KB1 {T412} (PMID 25582201, 24746698)
109. RPS6KB1 {T412} -| (RICTOR, MLST8, MAPKAP1, MTOR {S2448, S2481}) (dashed line; PMID 25582201)
110. RPS6KB1 {T412} -> RPS6 {S235, S236} (PMID 23592840, 24746698)
111. (RICTOR, MLST8, MAPKAP1, MTOR {S2448, S2481}) -> AKT1 {S473, T308} (PMID 25582201)
112. (RICTOR, MLST8, MAPKAP1, MTOR {S2448, S2481}) -> PRKCA {S657} (PMID 25582201)
113. AKT1 {S473, T308} -> MDM2 {P} (dashed line; PMID 30086460)
114. AKT1 {S473, T308} -> FOXO1 {S256} (PMID 17908694, 17371830, 25956888)
115. AKT1 {S473, T308} -> FOXO4 {S197} (dashed line; PMID 14656735)
116. AKT1 {S473, T308} -> FOXO3 (dashed line; PMID 14656735)
117. MDM2 {P} -> BIRC5 (dashed line; PMID 30086460)
118. BIRC5 -> Endothelial cell survival (dashed line; PMID 30086460)
119. FOXO1 {S256} <-> FOXO1 {S256} (PMID 17908694, 14656735)
120. BCL2L1 -> Endothelial cell survival (dashed line; PMID 20507983, 10347193)
121. KDR {Y1054, Y951, Y1214, Y1175, Y801, Y1059} -> SH2D2A (PMID 22689825)
122. SH2D2A -> SRC {Y530, Y419} (PMID 22689825)
123. KDR {Y1054, Y951, Y1214, Y1175, Y801, Y1059} -> (PIK3R2, PIK3R1 {P}, PIK3CA) (PMID 17303569, 11278468)
124. ROCK1 {P} -> PTK2 {Y407, S732, Y861, Y576, Y397} (PMID 16760434)
125. KDR {Y1175, Ub, Y1214} -> KDR [vesicle] (promoted by (HGS {Y334}, STAM); PMID 17004325)
126. RAP1A {GTP} -> TCEB3 (ELOA) (PMID 15207703)
127. RAP1A {GTP} -> (HDAC1, SMARCA2) (PMID 15207703)
128. RAP1A {GTP} -> (FADD, FAF1, FAS, BIN1, TNFRSF10C (LOC102150834), HSPA1A) (PMID 15207703)
129. TCEB3 (ELOA) -> RNA elongation by RNA Pol II (dashed line; PMID 15207703)
130. (HDAC1, SMARCA2) -> Regulation of chromatin remodelling (dashed line; PMID 15207703)
131. (FADD, FAF1, FAS, BIN1, TNFRSF10C (LOC102150834), HSPA1A) -> Regulation of cell survival (dashed line; PMID 15207703)
132. MAPK8 {Y185, T183} -> (NFATC2 {deP}, NFATC1 (ATP9B)) (PMID 15184502)
133. MAPK1 {Y187, T185} -> ERG {S215} (dashed line; PMID 23830865)
134. MAPK1 {Y187, T185} -> ETS1 {T38, S41, Ac} (PMID 20432469)
135. ERG {S215} drives transcription or translation of NOTCH4 (PMID 23830865, 28536097)
136. ETS1 {T38, S41, Ac} -> BRD4 (PMID 28851877)
137. BRD4 drives transcription or translation of EGR3 (PMID 28851877)
138. BRD4 drives transcription or translation of MMP10 (PMID 23830865)
139. FLT1 {Y1169, Y794, Y1213, Y1333} -> (PLCG1 {Ub, Y783}, PLCB3 {S537, S1105}) (PMID 9398617, 9299537)
140. (PLCG1 {Ub, Y783}, PLCB3 {S537, S1105}) -> CBL (PMID 17372230)
141. (PLCG1 {Ub, Y783}, PLCB3 {S537, S1105}) -> PIP2 (PMID 17658244)
142. PIP2 -> DAG (PMID 17658244)
143. PIP2 -> IP3 (PMID 17658244)
144. DAG -> (PRKCZ, PRKCB, PRKCA {S657}, PRKCD, PRKCE) (dashed line; PMID 10327068)
145. (PRKCZ, PRKCB, PRKCA {S657}, PRKCD, PRKCE) -> GJA1 {S255, S262, S279, S282, S368} (dashed line; PMID 26063728)
146. (PRKCZ, PRKCB, PRKCA {S657}, PRKCD, PRKCE) -> FLNB {K1147} (dashed line; PMID 23401860)
147. (PRKCZ, PRKCB, PRKCA {S657}, PRKCD, PRKCE) -> NFKBIA {P} (dashed line; PMID 15308628)
148. (PRKCZ, PRKCB, PRKCA {S657}, PRKCD, PRKCE) drives transcription or translation of MEF2C (dashed line; PMID 18450586)
149. FLNB {K1147} -> HDAC7 {S194, S479, S397} (PMID 23401860)
150. NFKBIA {P} -> RELA (PMID 15308628)
151. IP3 -> KCNC3 [endoplasmic reticulum] (PMID 17658244)
152. KCNC3 [endoplasmic reticulum] -> Ca2+ (dashed line; PMID 15920022)
153. FLT1 {Y1169, Y794, Y1213, Y1333} -> RACK1 (PMID 21212275)
154. FLT1 {Y1169, Y794, Y1213, Y1333} -> GRB2 {P} (PMID 9722576)
155. FLT1 {Y1169, Y794, Y1213, Y1333} -> PTPN11 (PMID 9722576)
156. FLT1 {Y1169, Y794, Y1213, Y1333} -> PIK3R1 {P} (PMID 7657594, 11513746)
157. RACK1 -> (PIK3R2, PIK3R1 {P}, PIK3CA) (dashed line; PMID 21212275)
158. GRB2 {P} -> GAB1 {P} (PMID 16787925, 17178724)
159. PTPN11 -> GAB1 {P} (PMID 17178724)
160. FLT1 {Y1169, Y794, Y1213, Y1333} -> NCK1 {P} (PMID 9722576)
161. FLT1 {Y1169, Y794, Y1213, Y1333} -> CRK {P} (PMID 9722576)
162. VEGFA -> KDR {Y1059, Y1175, Y1054, Y951, MeK1041, Y996, Y1214} (PMID 23851566)
163. KDR {Y1059, Y1175, Y1054, Y951, MeK1041, Y996, Y1214} -> SRC {Y530, Y419} (PMID 12529448)
164. KDR {Y1059, Y1175, Y1054, Y951, MeK1041, Y996, Y1214} -> CDH5 (PMID 18180305)
165. KDR {Y1059, Y1175, Y1054, Y951, MeK1041, Y996, Y1214} -> RHOA {GTP} (dashed line; PMID 20400538, 16627366, 12588761, 17686471, 12244099)
166. KDR {Y1059, Y1175, Y1054, Y951, MeK1041, Y996, Y1214} -> STAT1 {P} (PMID 10961983, 18981713)
167. CDH5 -> PTPN11 (PMID 18180305)
168. CDH5 -> CTNNB1 {Y142} (PMID 22264731)
169. CDH5 -> CSK (PMID 18180305)
170. CSK -| SRC {Y530, Y419} (PMID 18180305)
171. RHOA {GTP} -> ROCK1 {P} (dashed line; PMID 20400538, 16627366)
172. ENG -> KDR {Y1054, Y951, Y1214, Y1175, Y801, Y1059} (PMID 29401587)
173. KDR {Y1054, Y951, Y1214, Y1175, Y801, Y1059} -> (ADAM9, ADAM10) (dashed line; PMID 29880492)
174. KDR {Y1054, Y951, Y1214, Y1175, Y801, Y1059} -> Stimulation of tip cell filopodia (dashed line)
175. KDR {Y1054, Y951, Y1214, Y1175, Y801, Y1059} -> (FAM171B (ITGAV), ITGB3 {Y773}) (promoted by PTPRZ1; PMID 15247219, 25644401)
176. KDR {Y1054, Y951, Y1214, Y1175, Y801, Y1059} -> S1PR1 (PMID 15247219, 20413783)
177. KDR {Y1054, Y951, Y1214, Y1175, Y801, Y1059} -> INPP4B (PMID 18723443)
178. KDR {Y1054, Y951, Y1214, Y1175, Y801, Y1059} -> MMP2 (dashed line; PMID 14525763)
179. KDR {Y1054, Y951, Y1214, Y1175, Y801, Y1059} -> FLT1 {Y1169, Y794, Y1213, Y1333} (PMID 25387128)
180. KDR {Y1054, Y951, Y1214, Y1175, Y801, Y1059} -> AFDN (PMID 15247219, 20413783)
181. KDR {Y1054, Y951, Y1214, Y1175, Y801, Y1059} -> PTPN6 (PMID 28183800)
182. KDR {Y1054, Y951, Y1214, Y1175, Y801, Y1059} -> KL (PMID 20966350)
183. KDR {Y1054, Y951, Y1214, Y1175, Y801, Y1059} -> SCUBE2 (PMID 29545238)
184. KDR {Y1054, Y951, Y1214, Y1175, Y801, Y1059} -> SLC7A1 (dashed line; PMID 28478454)
185. KDR {Y1054, Y951, Y1214, Y1175, Y801, Y1059} -> TRPC3 (dashed line; PMID 28535874)
186. KDR {Y1054, Y951, Y1214, Y1175, Y801, Y1059} -> DOK1 {P} (PMID 10688886)
187. KDR {Y1054, Y951, Y1214, Y1175, Y801, Y1059} -> GRB10 {P} (PMID 11494124)
188. KDR {Y1054, Y951, Y1214, Y1175, Y801, Y1059} -> RCAN1 (PMID 28271280)
189. KDR {Y1054, Y951, Y1214, Y1175, Y801, Y1059} -> GRB2 {P} (PMID 17178724, 16966330)
190. KDR {Y1054, Y951, Y1214, Y1175, Y801, Y1059} -> CAV1 {Y14} (PMID 12529448)
191. KDR {Y1054, Y951, Y1214, Y1175, Y801, Y1059} -> FGD5 (PMID 29051140, 28927665)
192. KDR {Y1054, Y951, Y1214, Y1175, Y801, Y1059} -> HSP90AA1 (PMID 15247219)
193. KDR {Y1054, Y951, Y1214, Y1175, Y801, Y1059} -> ARHGEF15 (dashed line; PMID 23029280)
194. KDR {Y1054, Y951, Y1214, Y1175, Y801, Y1059} -> FLNB (PMID 20110358, 23401860)
195. KDR {Y1054, Y951, Y1214, Y1175, Y801, Y1059} -> PLCB3 {S537, S1105} (dashed line; PMID 19295129)
196. KDR {Y1054, Y951, Y1214, Y1175, Y801, Y1059} -> EZR (dashed line; PMID 19038867)
197. KDR {Y1054, Y951, Y1214, Y1175, Y801, Y1059} -> SRC {Y530, Y419} (dashed line; PMID 12529448)
198. KDR {Y1054, Y951, Y1214, Y1175, Y801, Y1059} -> IQGAP1 {P} (PMID 15217908)
199. KDR {Y1054, Y951, Y1214, Y1175, Y801, Y1059} -> (PRKD2, PRKD1 {S910, S742, S738}) (dashed line; PMID 18332134)
200. KDR {Y1054, Y951, Y1214, Y1175, Y801, Y1059} -> ROCK1 {P} (dashed line; PMID 15247219, 16760434)
201. KDR {Y1054, Y951, Y1214, Y1175, Y801, Y1059} -> PFN1 {Y129} (dashed line; PMID 23000962)
202. KDR {Y1054, Y951, Y1214, Y1175, Y801, Y1059} -> RHOJ {GTP} (dashed line; PMID 23029280)
203. KDR {Y1054, Y951, Y1214, Y1175, Y801, Y1059} -> MYH9 (dashed line; PMID 16403913)
204. KDR {Y1054, Y951, Y1214, Y1175, Y801, Y1059} -> (RICTOR, MLST8, MAPKAP1, MTOR {S2448, S2481}) (dashed line; PMID 25582201)
205. KDR {Y1054, Y951, Y1214, Y1175, Y801, Y1059} -> MAP3K5 {S83} (dashed line; PMID 22592917)
206. KDR {Y1054, Y951, Y1214, Y1175, Y801, Y1059} -> RHOC {GTP} (dashed line; PMID 26136364)
207. KDR {Y1054, Y951, Y1214, Y1175, Y801, Y1059} -> ONOO- + NAADP + ROS + LDB2 (dashed line)
208. KDR {Y1054, Y951, Y1214, Y1175, Y801, Y1059} -> ACP1 {S-glutathionylation} (PMID 23718729)
209. S1PR1 -> RAP1B (dashed line; PMID 20413783)
210. INPP4B -> RHOA {GTP} (dashed line; PMID 20400538, 16627366, 12588761, 17686471, 12244099, 14514674)
211. MMP2 cleaves PLAU (PMID 14525763)
212. PLAU -> PLAU
213. KL -> TRPC1 (PMID 20966350)
214. TRPC1 -> KCNC3 (PMID 15920022)
215. SCUBE2 -| KDR {Y1059, Y1175, Y1054, Y951, MeK1041, Y996, Y1214} (dashed line; PMID 29545238)
216. TRPC3 -> PRKCB (dashed line; PMID 28535874)
217. PRKCB -> OCLN {Ub, S490} (Ubiquitination; PMID 19478092, 22438576, 17065532)
218. PRKCB -> PBK {P} (PMID 12391145)
219. PBK {P} -> HRAS {GTP} (dashed line; PMID 12391145)
220. PBK {P} -> (PIK3R2, PIK3R1 {P}, PIK3CA) (dashed line; PMID 21148427)
221. HRAS {GTP} -> RAF1 {P} (PMID 17658244)
222. RAF1 {P} -> MAP2K1 {S218, S222} (PMID 26136364)
223. MAP2K1 {S218, S222} -> RHOC {GTP} (dashed line; PMID 26136364)
224. MAP2K1 {S218, S222} -> (MAPK1 {T185, Y187}, MAPK3 {T202, Y204}) (PMID 26136364, 10048588)
225. RHOC {GTP} -| MYL2 {S20, T19} (dashed line; PMID 26136364)
226. RHOC {GTP} -> MAPK1 {T185, Y187} (dashed line; PMID 26136364)
227. RHOC {GTP} drives transcription or translation of CTNNB1 (dashed line; PMID 26136364)
228. MYL2 {S20, T19} -> Endothelial cell contraction at high VEGFA levels (dashed line; PMID 16679383)
229. FGD5 -> PIK3R1 {P} (dashed line; PMID 29051140)
230. ARHGEF15 -| RHOJ {GTP} (PMID 23029280)
231. ARHGEF15 -> CDC42 (LOC100051322) {GTP} (dashed line; PMID 23029280)
232. CDC42 (LOC100051322) {GTP} -> MAP2K6 {P} (dashed line; PMID 14724572)
233. CDC42 (LOC100051322) {GTP} -> GSK3B {S9} (dashed line; PMID 14724572)
234. PLCB3 {S537, S1105} -> PRKCE (dashed line; PMID 19295129)
235. PRKCE -> CDC42 (LOC100051322) {GTP} (dashed line; PMID 19295129)
236. EZR -> CAPN2 (PMID 19038867)
237. CAPN2 -> (PIK3R2, PIK3R1 {P}, PIK3CA) (dashed line; PMID 19038867)
238. (PRKD2, PRKD1 {S910, S742, S738}) -> HSPB1 {S82, S15, S78} (PMID 18440775)
239. (PRKD2, PRKD1 {S910, S742, S738}) -> (MAPK1 {T185, Y187}, MAPK3 {T202, Y204}) (dashed line; PMID 16006559)
240. (PRKD2, PRKD1 {S910, S742, S738}) -> HDAC7 {S479, S397, S194} (dashed line)
241. (PRKD2, PRKD1 {S910, S742, S738}) -> (HDAC5 {S259, S498}, HDAC7 {S479, S397, S194}, HDAC9 {S254, S245}, HDAC4 {S467, S 246}) (dashed line; PMID 18332134)
242. HDAC7 {S479, S397, S194} <-> HDAC7 {S194, S479, S397} (PMID 18617643, 18509061, 23401860)
243. (HDAC5 {S259, S498}, HDAC7 {S479, S397, S194}, HDAC9 {S254, S245}, HDAC4 {S467, S 246}) -| MEF2C (with Early endosomes [vesicle], VEGFA; PMID 18617643, 18509061, 23401860, 12714333)
244. MEF2C drives transcription or translation of (RCAN2, MMP10, MMP14, NR4A1) (PMID 18617643, 18509061, 23401860, 18450586)
245. (RCAN2, MMP10, MMP14, NR4A1) -> EC proliferation, migration, tube formation and angiogenesis (dashed line; PMID 18617643, 18509061, 23401860)
246. MYH9 -> NCL (NUCLEOLIN) (PMID 16403913)
247. NCL (NUCLEOLIN) -> NCL (NUCLEOLIN) (promoted by MYH9; PMID 16403913)
248. MAP3K5 {S83} -> MAP2K4 {T261} (dashed line; PMID 22592917)
249. ONOO- -> ACP1 {S-glutathionylation} (dashed line; PMID 23718729)
250. ACP1 {S-glutathionylation} -> PTK2 {Y407, S732, Y861, Y576, Y397} (dashed line; PMID 23718729, 22854047)
251. PTK2 {Y407, S732, Y861, Y576, Y397} -> CTNNB1 {Y142} (PMID 22264731)
252. PTK2 {Y407, S732, Y861, Y576, Y397} -> ITGB5 (PMID 11927607, 12844492)
253. PTK2 {Y407, S732, Y861, Y576, Y397} -> CDH5 (PMID 22264731)
254. PTK2 {Y407, S732, Y861, Y576, Y397} -> PAK2 {P} (PMID 11278553)
255. PTK2 {Y407, S732, Y861, Y576, Y397} -> PXN {pY} (PMID 15247219)
256. PTK2 {Y407, S732, Y861, Y576, Y397} -> VCL {S346} (PMID 15247219)
257. FGA -> VEGFA (PMID 11090059)
258. VEGFA -> INPP4B (PMID 21653826, 29880492)
259. VEGFA -> PTPRZ1 (PMID 25644401)
260. PTPRZ1 -> SRC {Y530, Y419} (PMID 25644401)
261. SRC {Y530, Y419} -> KDR {Y1054, Y951, Y1214, Y1175, Y801, Y1059} (PMID 19050761)
262. PGF -> VEGFA (PMID 12086892)
263. GPC1 -> VEGFA (PMID 10196157)
264. IGFBP7 -> VEGFA (PMID 12407018)
265. ADAMTS1 -> VEGFA (PMID 12716911)
266. CCN2 -> VEGFA (PMID 11744618)
267. TNXB -> VEGFA (PMID 11122379)
268. MMRN2 -> VEGFA (PMID 26655500)
269. ADAM10 cleaves INPP4B (this step inhibits KDR {Y1054, Y951, Y1214, Y1175, Y801, Y1059}; PMID 29880492)
270. (ITGB1, FAM171B (ITGAV), PLAUR, PLAU) -> (FAM171B (ITGAV), ITGB1, PLAUR, PLAU) (PMID 22287577, 23076213, 15131009)
271. (FAM171B (ITGAV), ITGB1, PLAUR, PLAU) -> Cell migration and invasion (dashed line; PMID 22287577)
272. SDCBP -> KDR {Y1175, Ub, Y1214} (PMID 28418925)
273. KDR {Y1175, Ub, Y1214} -> INPP4B (PMID 18723443)
274. KDR {Y1175, Ub, Y1214} -> CAV1 {Y14} (PMID 12529448)
275. KDR {Y1175, Ub, Y1214} -> SRC {Y527, Y416} (dashed line; PMID 17060906)
276. KDR {Y1175, Ub, Y1214} -> KDR {Ub, Y1175, Y1214} [vesicle] (promoted by ARF6; PMID 16893970, 1569)
277. INPP4B -> INPP4B [vesicle] (PMID 18723443)
278. SRC {Y527, Y416} -> CAV1 {Y14} (PMID 12529448)
279. SRC {Y527, Y416} -> VAV2 {Y172} (PMID 17060906, 17686471)
280. VAV2 {Y172} -> RAC1 {GTP} (dashed line; PMID 17060906)
281. RAC1 {GTP} -> PAK2 {P} (PMID 17060906, 17686471, 11525641)
282. PAK2 {P} -> CDH5 {S665} (PMID 17060906)
283. CDH5 {S665} -> KDR {Y1175, Ub, Y1214} (PMID 16893970)
284. KDR {Ub, Y1175, Y1214} [vesicle] -> KDR [vesicle] (dashed line)
285. KDR {Ub, Y1175, Y1214} [vesicle] -> (MAP2K1 {S222, S218}, MAP2K2) (dashed line; PMID 23341459)
286. KDR {Ub, Y1175, Y1214} [vesicle] -> AKT1 {S473, T308} (dashed line)
287. KDR {Ub, Y1175, Y1214} [vesicle] -> PLCG1 {Y783} (dashed line; PMID 23718729)
288. (MAP2K1 {S222, S218}, MAP2K2) -> (MAPK3 {T183}, MAPK1 {Y185}) (PMID 23341459)
289. Ca2+ -> Ca2+ (dashed line; PMID 21873429)
290. Ca2+ -> PRKCA {S657} (dashed line; PMID 21873429)
291. PRKCA {S657} -> PRKD1 {S910, S742, S738} (dashed line; PMID 18332134, 16006559)
292. PRKCA {S657} -> SHC1 {S36} (dashed line; PMID 22101521, 28424170)
293. Ca2+ -> Ca2+ (dashed line; PMID 20966350)
294. (HGS, EPS15, EPN1, OCLN {Ub, S490}, ITCH) -> OCLN {Ub, S490} (Ubiquitination; PMID 19478092, 26221892)
295. OCLN {Ub, S490} -> Occludin internalization and proteosomal degradation (dashed line; Ubiquitination; PMID 19478092)
296. Arginine -> SLC7A1 (dashed line; PMID 28478454)
297. NRP2 -> ABL1 {P} (PMID 28289053)
298. (EPS15, EPN1) -> OCLN {Ub, S490} (Ubiquitination; PMID 19478092)
299. ITCH -> OCLN {Ub, S490} (Ubiquitination; PMID 19478092)
300. HGS -> OCLN {Ub, S490} (Ubiquitination; PMID 19478092)
301. Na+ -> Na+ (dashed line; PMID 21873429)
302. PM <-> EN
303. GIPC1 -> MYO6 (PMID 20434959)
304. CTNND1 {S268, S252} -> CDH5 {S665} (PMID 17060906)
305. (CDH5 {S665}, CTNND1 {S268, S252}, CTNNB1, CTNNA1 {S453}, ARRB2) -> (CDH5 {S655}, CTNND1, CTNNB1, ARRB2) (PMID 17060906)
306. PTPRJ (LOC111771846) -> SRC {Y530, Y419} (Dephosphorylation; PMID 18936167, 12771128)
307. CLTC -> KDR {Y1175, Ub, Y1214} (dashed line)
308. ARRB2 -> CDH5 {S665} (PMID 17060906)
309. ARRB2 -> CTNNA1 {S453} (PMID 17060906)
310. PTPN1 -> KDR {Y1054, Y951, Y1214, Y1175, Y801, Y1059} (Dephosphorylation; PMID 20434959, 18451337)
311. PTPN1 -> BCAR1 {P} (Dephosphorylation; PMID 27052191)
312. BCAR1 {P} -> RAPGEF1 (PMID 15051508)
313. BCAR1 {P} -> IQGAP1 {P} (PMID 28007913)
314. BCAR1 {P} -> CDC42BPB (PMID 28007913)
315. PTPN9 -> KDR {Y1054, Y951, Y1214, Y1175, Y801, Y1059} (Dephosphorylation; PMID 22763125)
316. (CDH5, CTNNB1 {Y142}) -> Adherens junction disassembly (dashed line; PMID 22264731)
317. FHL2 -> PBK {P} (PMID 19325137)
318. RAB4A [vesicle] -> VEGFR2 recycling (dashed line; PMID 24785348)
319. AFDN -> RAP1A {GTP} (PMID 20413783)
320. AFDN -> RAC1 {GTP} (dashed line; PMID 20413783)
321. RAP1A {GTP} -> ITGB3 {Y773} (dashed line; PMID 15051508)
322. PRKCD -> RAF1 {P} (PMID 10327068, 11171046, 15919658)
323. BMX -> RAP1A {GTP} (PMID 15207703)
324. CTNND1 [vesicle] -> CDH5 {S655} [vesicle] (PMID 17060906)
325. CDH5 {S655} [vesicle] -> VE Cadherin recycling (dashed line; PMID 17060906)
326. vesicle -> vesicle (dashed line; PMID 24785348)
327. vesicle -> vesicle (dashed line; PMID 21586748)
328. vesicle -> VEGFR2 recycling (dashed line; PMID 21586748)
329. ARF6 -> RAC1 {GTP} (dashed line; PMID 1569)
330. ARRB2 [vesicle] -> CDH5 {S655} [vesicle] (PMID 17060906)
331. FBXW11 [vesicle] -> KDR {Ub, Y1175, Y1214} [vesicle]
332. (ROCK2, ROCK1 {P}) -> Regulation of endothelial cell sprouting (dashed line; PMID 19181962)
333. ROCK2 -> Stress fibre formation (dashed line; PMID 14724572)
334. ROCK2 -> MYL2 {S20, T19} (dashed line; PMID 16627366)
335. PAK1 {P} -> NCF1 {P} (dashed line; PMID 12855698)
336. PAK1 {P} -> MAPK8 {Y185, T183} (dashed line; PMID 19325137)
337. WASF1 -> NCF1 {P} (PMID 12855698)
338. PIP2 -> PIP3 (promoted by PIK3CA)
339. PIP3 -> PDPK1 {S241} (dashed line)
340. PDPK1 {S241} -> AKT1 {S473, T308} (PMID 17303569, 17371830)
341. MTOR {S2448, S2481} -> NDRG1 {T345} (dashed line; PMID 25582201, 23592840)
342. Ca2+ -> SLC8A1 (dashed line; PMID 21873429)
343. Ca2+ -> CAMKK2 (dashed line; PMID 20129920, 17276402)
344. Ca2+ -> PLA2G4A {P} (dashed line; PMID 11171046)
345. SLC8A1 -> (MAPK1 {T185, Y187}, MAPK3 {T202, Y204}) (dashed line; PMID 21873429)
346. CAMKK2 -> PRKAA1 {T183} (dashed line; PMID 20129920, 17276402)
347. CAMKK2 drives transcription or translation of MEF2C (dashed line; PMID 18450586)
348. Ca2+ -> MYL2 {S20, T19} (dashed line; PMID 16679383)
349. Ca2+ -> CAPN2 (dashed line; PMID 16484616)
350. CAPN2 -> Cell motility and tube formation (dashed line; PMID 16484616)
351. ROS -> SRC {Y530, Y419} (dashed line; PMID 22145046, 17908694)
352. ROS -> PTK2 {Y407, S732, Y861, Y576, Y397} (dashed line; PMID 17908694)
353. ROS -> AKT1 {S473, T308} (dashed line; PMID 17908694)
354. ROS -> MAPK14 {P} (dashed line; PMID 17908694)
355. ROS -> Directed Cell migration (dashed line; PMID 15217908)
356. NAADP -> Ca2+ (dashed line; PMID 25331892)
357. ATP -> ADP + H+ (PMID 25331892)
358. (PRKAA1 {T183}, PRKAA2) -> NOS3 {S114, S1179} (dashed line; PMID 19038867)
359. (PRKAA1 {T183}, PRKAA2) -> ACACA {P} (dashed line; PMID 20129920, 17519230)
360. (PRKAA1 {T183}, PRKAA2) drives transcription or translation of CYP2C8 (dashed line; PMID 18787075)
361. CYP2C8 -> Epoxyeicosatrienoic acid regioisomers (dashed line; PMID 18787075)
362. Epoxyeicosatrienoic acid regioisomers -> Angiogenesis (dashed line; PMID 18787075, 20129920)
363. TXNIP -> ACP1 {S-glutathionylation} (dashed line; PMID 23718729)
364. TXNIP -| TXN (PMID 23718729)
365. STAT3 {P} <-> STAT1 {P} (PMID 10961983)
366. Ca2+ -> Ca2+ (dashed line; PMID 25331892)
367. Ca2+ -> PTK2 {Y407, S732, Y861, Y576, Y397} (dashed line; PMID 25331892)
368. MAP2K7 {P} -> MAPK8 {Y185, T183} (PMID 22592917)
369. (MAPK12, MAPK14 {P}) -> MAPKAPK5 {T182} (PMID 22124154)